A KEGG organism pathway
Organism: Akkermansia glycaniphila (Prokaryotes > Bacteria > Verrucomicrobiota > Akkermansia)
The steps and any description are KEGG's general ones. This genome's genes are matched to them by orthology.

Reactions:
  Daidzin => Daidzein. Daidzin + H2O <=> Daidzein + beta-D-Glucose (R13051, EC 3.2.1.21). Catalysed by beta-glucosidase: PYTT_2056, PYTT_1900.
  Genistin => Genistein. Genistin + H2O <=> Genistein + beta-D-Glucose (R13052, EC 3.2.1.21). Catalysed by beta-glucosidase: PYTT_2056, PYTT_1900.
  Isoquercitrin => Quercetin. Isoquercitrin + H2O <=> Quercetin + beta-D-Glucose (R13065, EC 3.2.1.21). Catalysed by beta-glucosidase: PYTT_2056, PYTT_1900.
  Naringenin 7-O-beta-D-glucoside => Naringenin. Naringenin 7-O-beta-D-glucoside + H2O <=> Naringenin + beta-D-Glucose (R13081, EC 3.2.1.21). Catalysed by beta-glucosidase: PYTT_2056, PYTT_1900.

The pathway described above: Degradation of flavonoids - Akkermansia glycaniphila
KEGG pathway agl00946
Class: Metabolism > Biosynthesis of other secondary metabolites

Flavonoids are polyphenolic compounds with the C6-C3-C6 skeleton structure. Natural flavonoids, including their O-glycoside and C-glycoside forms, are synthesized as plant secondary metabolites and thus ubiquitously found in foods of plant origin. Because of the potential health benefits of dietary flavonoids, there has been much interest in characterizing the involvement of gut microbiome and identifying key metabolites and their interactions. For example, equol metabolized from soy products is known to have estrogenic activity.
